Organism: Larkinella punicea. Proteins placed by automatic annotation (unreviewed entries).

Sub-pathway: 2-oxobutanoate from L-threonine
Step 1 of 1: threonine ammonia-lyase (EC 4.3.1.19). Genes: ilvA (DUE52_19525, A0A368JKV0)
  L-threonine = 2-oxobutanoate + NH4(+) [RHEA:22108]

Sub-pathway: L-isoleucine from 2-oxobutanoate
Step 1 of 4: acetolactate synthase (EC 2.2.1.6). Genes: ilvB (DUE52_19545, A0A368JJT0), DUE52_19540 (A0A368JJT7)
  2 pyruvate + H(+) = (2S)-2-acetolactate + CO2 [RHEA:25249]
Step 3 of 4: dihydroxy-acid dehydratase (EC 4.2.1.9). Genes: ilvD (DUE52_19550, A0A368JL18)
  (2R,3R)-2,3-dihydroxy-3-methylpentanoate = (S)-3-methyl-2-oxopentanoate + H2O [RHEA:27694]
  (2R)-2,3-dihydroxy-3-methylbutanoate = 3-methyl-2-oxobutanoate + H2O [RHEA:24809]
Step 4 of 4: branched-chain-amino-acid transaminase (EC 2.6.1.42). Genes: DUE52_31665 (A0A368JEJ9)
  L-valine + 2-oxoglutarate = 3-methyl-2-oxobutanoate + L-glutamate [RHEA:24813]
  L-isoleucine + 2-oxoglutarate = (S)-3-methyl-2-oxopentanoate + L-glutamate [RHEA:24801]
  L-leucine + 2-oxoglutarate = 4-methyl-2-oxopentanoate + L-glutamate [RHEA:18321]

Not placed at a step:
Other members. Genes: ilvC (DUE52_19530, A0A368JLH7)

Pathway: L-isoleucine biosynthesis (amino-acid biosynthesis) in Larkinella punicea.
